Organism: Rattus norvegicus (translated from human by orthology)

Regulation collected from pathway and interaction resources:
- Ep300 activates [this gene product] [BioGRID, CancerCellMap, HINT, HPRD, SIGNOR, Wang; PMID 12391150, 12050117, 15546612, 17300219]
- A0A8I5ZYM4 acts on [this gene product] [HPRD, PhosphoPoint; PMID 15546612]
- Foxo1 (Forkhead box protein O1) activates [this gene product] [SPIKE; PMID 18391971]
- Gsk3b inhibits [this gene product] [SIGNOR; PMID 19740771]
- Sp1 (Transcription factor Sp1) regulates transcription of [this gene product] [PAZAR; PMID 10722737, 10919991]
- A0A8I5ZS13 represses transcription of [this gene product] [TRRUST; PMID 20203086]
- Binding partners, no direction known: Crebbp [HPRD, Wang; PMID 12050117]; [this gene product] [HPRD, NetPath; PMID 11101851]; Smad4 [Cui2007, Wang]

Target: Maml1
Identifier: D4A930